Teichoic acid biosynthesis - Chimaeribacter arupi
KEGG pathway caru00552
Organism: Chimaeribacter arupi (Prokaryotes > Bacteria > Enterobacteria > Chimaeribacter)
Projected from a reference pathway through KEGG orthologs, so not all of it need apply to this organism.
Class: Metabolism > Glycan biosynthesis and metabolism

Teichoic acids (TAs) are a class of cell surface glycopolymers found in the cell wall of Gram-positive bacteria. They are anionic polymers consisting of glycerol phosphate (GroP) or ribitol phosphate (RboP) repeat units linked by phosphodiester bonds. There are two types of teichoic acids: wall teichoic acid (WTA), which is attached to peptidoglycan by a disaccharide linkage unit, and lipoteichoic acid (LTA), which is attached to the plasma membrane by the Glc-DAG anchor. The repat units of both WTA and LTA may further be modified by glycosyl residues and/or D-alanine esters, generating structural variations.

Reactions
di-trans,poly-cis-Undecaprenyl diphosphate => di-trans,poly-cis-Undecaprenyl phosphate. di-trans,poly-cis-Undecaprenyl diphosphate + H2O <=> di-trans,poly-cis-Undecaprenyl phosphate + Orthophosphate (R05627, EC 3.6.1.27). Catalysed by undecaprenyl-diphosphatase: bacA (P0E69_03235); undecaprenyl-diphosphatase: ybjG (P0E69_08070).
UDP-N-acetyl-D-glucosamine + di-trans,poly-cis-Undecaprenyl phosphate => N-Acetyl-alpha-D-glucosaminyl-diphospho-ditrans,octacis-undecaprenol. UDP-N-acetyl-D-glucosamine + di-trans,poly-cis-Undecaprenyl phosphate <=> N-Acetyl-alpha-D-glucosaminyl-diphospho-ditrans,octacis-undecaprenol + UMP (R12859, EC 2.7.8.33). Catalysed by UDP-GlcNAc:undecaprenyl-phosphate/decaprenyl-phosphate GlcNAc-1-phosphate transferase: wecA (P0E69_19065).
